Pathway: Biosynthesis of unsaturated fatty acids - Vitreoscilla filiformis
KEGG pathway vff01040
Organism: Vitreoscilla filiformis (Prokaryotes > Bacteria > Betaproteobacteria > Vitreoscilla)
Projected from a reference pathway through KEGG orthologs, so not all of it need apply to this organism.
Class: Metabolism > Lipid metabolism

Reactions:
  Palmitoyl-CoA => Hexadecanoic acid. Palmitoyl-CoA + H2O <=> CoA + Hexadecanoic acid (R01274, EC 3.1.2.2, 3.1.2.-). Catalysed by acyl-CoA thioesterase I: VITFI_CDS2306.
  Stearoyl-CoA => Oleoyl-CoA. Stearoyl-CoA + 2 Ferrocytochrome b5 + Oxygen + 2 H+ <=> Oleoyl-CoA + 2 Ferricytochrome b5 + 2 H2O (R02222, EC 1.14.19.1). Catalysed by stearoyl-CoA desaturase (Delta-9 desaturase): VITFI_CDS2440.
  Palmitoyl-CoA => Palmitoleoyl-CoA. Palmitoyl-CoA + 2 Ferrocytochrome b5 + Oxygen + 2 H+ <=> Palmitoleoyl-CoA + 2 Ferricytochrome b5 + 2 H2O (R12173, EC 1.14.19.1). Catalysed by stearoyl-CoA desaturase (Delta-9 desaturase): VITFI_CDS2440.
